Regulon: MLOC_53943 targets
Species: Hordeum vulgare
Database: PlantRegMap
Method: promoter scan with the factor's binding motif, no further support

Genes with the motif in their promoter (381):
EPlHVUG00000010029, MLOC_10449, MLOC_10599, MLOC_10855, MLOC_10858, MLOC_11043, MLOC_11078, MLOC_11227, MLOC_11487, MLOC_11547, MLOC_11614, MLOC_11632, MLOC_11667, MLOC_11729, MLOC_11846, MLOC_11865, MLOC_12123, MLOC_13135, MLOC_13138, MLOC_13139, MLOC_13395, MLOC_13519, MLOC_13740, MLOC_13809, MLOC_13879,
MLOC_13913, MLOC_13946, MLOC_1397, MLOC_14275, MLOC_14599, MLOC_14874, MLOC_14907, MLOC_15738, MLOC_15791, MLOC_15900, MLOC_15907, MLOC_16017, MLOC_16118, MLOC_16301, MLOC_16422, MLOC_16587, MLOC_16734, MLOC_16775, MLOC_17005, MLOC_17176, MLOC_17194, MLOC_17221, MLOC_17415, MLOC_17583, MLOC_17638,
MLOC_17714, MLOC_17791, MLOC_18056, MLOC_18272, MLOC_18379, MLOC_18736, MLOC_19034, MLOC_1907, MLOC_19195, MLOC_19269, MLOC_19416, MLOC_19468, MLOC_19501, MLOC_19955, MLOC_20458, MLOC_21160, MLOC_21416, MLOC_22088, MLOC_22177, MLOC_2275, MLOC_23054, MLOC_23147, MLOC_24455, MLOC_25350, MLOC_25677,
MLOC_25684, MLOC_25747, MLOC_2603, MLOC_27993, MLOC_29398, MLOC_29817, MLOC_29951, MLOC_30718, MLOC_30732, MLOC_31213, MLOC_31608, MLOC_31732, MLOC_31894, MLOC_32072, MLOC_33003, MLOC_33053, MLOC_33809, MLOC_34502, MLOC_34534, MLOC_34661, MLOC_34662, MLOC_34673, MLOC_34910, MLOC_35, MLOC_35512,
MLOC_36086, MLOC_36390, MLOC_36727, MLOC_36944, MLOC_37081, MLOC_37267, MLOC_37301, MLOC_37397, MLOC_37856, MLOC_37993, MLOC_37996, MLOC_38027, MLOC_38039, MLOC_38218, MLOC_3872, MLOC_38769, MLOC_38864, MLOC_39183, MLOC_39431, MLOC_39990, MLOC_4000, MLOC_40267, MLOC_40338, MLOC_4067, MLOC_40871,
MLOC_4144, MLOC_4231, MLOC_4354, MLOC_43699, MLOC_44072, MLOC_44247, MLOC_4428, MLOC_44439, MLOC_44602, MLOC_45012, MLOC_45046, MLOC_45092, MLOC_45193, MLOC_45246, MLOC_4571, MLOC_4674, MLOC_46916, MLOC_47258, MLOC_47334, MLOC_48036, MLOC_48886, MLOC_4917, MLOC_49483, MLOC_49761, MLOC_50030,
MLOC_50064, MLOC_5100, MLOC_51200, MLOC_51300, MLOC_51950, MLOC_52036, MLOC_52408, MLOC_52455, MLOC_52570, MLOC_52601, MLOC_52907, MLOC_53273, MLOC_53411, MLOC_53895, MLOC_5396, MLOC_53974, MLOC_5402, MLOC_54039, MLOC_54142, MLOC_54435, MLOC_54605, MLOC_5462, MLOC_54674, MLOC_54751, MLOC_54859,
MLOC_54911, MLOC_55057, MLOC_55124, MLOC_55212, MLOC_55325, MLOC_55667, MLOC_55677, MLOC_55720, MLOC_55807, MLOC_5610, MLOC_56385, MLOC_56458, MLOC_56467, MLOC_56670, MLOC_56933, MLOC_57145, MLOC_57264, MLOC_57455, MLOC_57499, MLOC_57521, MLOC_57561, MLOC_57881, MLOC_58102, MLOC_58155, MLOC_58275,
MLOC_59003, MLOC_59107, MLOC_59193, MLOC_59333, MLOC_5937, MLOC_59510, MLOC_59585, MLOC_59632, MLOC_59758, MLOC_59802, MLOC_59849, MLOC_59871, MLOC_5989, MLOC_6006, MLOC_60060, MLOC_60091, MLOC_6016, MLOC_60266, MLOC_60294, MLOC_60308, MLOC_60421, MLOC_60600, MLOC_60930, MLOC_60935, MLOC_60995,
MLOC_61063, MLOC_61120, MLOC_61233, MLOC_61294, MLOC_61623, MLOC_6164, MLOC_61642, MLOC_61662, MLOC_61916, MLOC_61980, MLOC_62008, MLOC_62095, MLOC_62327, MLOC_62548, MLOC_62632, MLOC_62670, MLOC_6274, MLOC_62774, MLOC_63372, MLOC_63396, MLOC_63522, MLOC_63613, MLOC_63685, MLOC_63719, MLOC_63765,
MLOC_63851, MLOC_64204, MLOC_64239, MLOC_64255, MLOC_64369, MLOC_64486, MLOC_6458, MLOC_64641, MLOC_64953, MLOC_64977, MLOC_65007, MLOC_65110, MLOC_65166, MLOC_65248, MLOC_65308, MLOC_65469, MLOC_65501, MLOC_65639, MLOC_65687, MLOC_6578, MLOC_65886, MLOC_66104, MLOC_66225, MLOC_66453, MLOC_66709,
MLOC_6671, MLOC_66714, MLOC_66828, MLOC_66873, MLOC_67016, MLOC_6707, MLOC_67215, MLOC_67514, MLOC_67760, MLOC_67799, MLOC_67808, MLOC_67826, MLOC_67829, MLOC_67905, MLOC_67927, MLOC_6843, MLOC_68581, MLOC_68761, MLOC_6883, MLOC_6891, MLOC_68959, MLOC_69186, MLOC_69247, MLOC_69281, MLOC_69573,
MLOC_69630, MLOC_69634, MLOC_69732, MLOC_69843, MLOC_69952, MLOC_70051, MLOC_70369, MLOC_70628, MLOC_7071, MLOC_70834, MLOC_71039, MLOC_7109, MLOC_71271, MLOC_71452, MLOC_71543, MLOC_71584, MLOC_71588, MLOC_71605, MLOC_71746, MLOC_71748, MLOC_71846, MLOC_71879, MLOC_72076, MLOC_72088, MLOC_72280,
MLOC_72365, MLOC_72630, MLOC_72638, MLOC_73150, MLOC_73162, MLOC_7319, MLOC_73507, MLOC_73582, MLOC_73593, MLOC_73663, MLOC_7381, MLOC_73976, MLOC_74069, MLOC_74104, MLOC_74704, MLOC_74713, MLOC_74910, MLOC_74975, MLOC_75073, MLOC_75454, MLOC_75511, MLOC_75893, MLOC_76208, MLOC_7638, MLOC_76473,
MLOC_7661, MLOC_76611, MLOC_77505, MLOC_77683, MLOC_78003, MLOC_78024, MLOC_78241, MLOC_78402, MLOC_78457, MLOC_78647, MLOC_78695, MLOC_78764, MLOC_78892, MLOC_79112, MLOC_79669, MLOC_79811, MLOC_79871, MLOC_79973, MLOC_80071, MLOC_80073, MLOC_8043, MLOC_80544, MLOC_80978, MLOC_81481, MLOC_81484,
MLOC_81553, MLOC_81878, MLOC_82002, MLOC_8256, MLOC_8878, MLOC_9321
